Chorismate biosynthesis in Cryobacterium adonitolivorans

Class: Metabolic intermediate biosynthesis. Proteins placed by automatic annotation (unreviewed entries).

Sub-pathway: chorismate from D-erythrose 4-phosphate and phosphoenolpyruvate
Step 1 of 7: 3-deoxy-7-phosphoheptulonate synthase (EC 2.5.1.54). Genes: E3O42_07495 (A0A4R8W5T5)
  D-erythrose 4-phosphate + phosphoenolpyruvate + H2O = 7-phospho-2-dehydro-3-deoxy-D-arabino-heptonate + phosphate [RHEA:14717]
Step 2 of 7: 3-dehydroquinate synthase (EC 4.2.3.4). Genes: aroB (E3O42_05400, A0A4R8WBQ2)
  7-phospho-2-dehydro-3-deoxy-D-arabino-heptonate = 3-dehydroquinate + phosphate [RHEA:21968]
Step 3 of 7: 3-dehydroquinate dehydratase (EC 4.2.1.10). Genes: aroQ (E3O42_05450, A0A4R8WBP3)
  3-dehydroquinate = 3-dehydroshikimate + H2O [RHEA:21096]
Step 5 of 7: shikimate kinase (EC 2.7.1.71). Genes: aroK (E3O42_05395, A0A4R8W7T1)
  shikimate + ATP = 3-phosphoshikimate + ADP + H(+) [RHEA:13121]
Step 6 of 7: 3-phosphoshikimate 1-carboxyvinyltransferase (EC 2.5.1.19). Genes: aroA (E3O42_07240, A0A4R8W933)
  3-phosphoshikimate + phosphoenolpyruvate = 5-O-(1-carboxyvinyl)-3-phosphoshikimate + phosphate [RHEA:21256]
Step 7 of 7: chorismate synthase (EC 4.2.3.5). Genes: aroC (E3O42_05390, A0A4R8W7R6)
  5-O-(1-carboxyvinyl)-3-phosphoshikimate = chorismate + phosphate [RHEA:21020]
